Organism: Ochrobactrum soli. Proteins placed by automatic annotation (unreviewed entries).

Member: ureidoglycolate lyase (EC 4.3.2.3). Genes: allA (HKX02_22985, A0A849KMI7)
  (S)-ureidoglycolate = urea + glyoxylate [RHEA:11304]

Pathway: (S)-allantoin degradation (nitrogen metabolism) in Ochrobactrum soli.
